Pathway: Biosynthesis of unsaturated fatty acids - Candidatus Protofrankia datiscae
KEGG pathway fsy01040
Organism: Candidatus Protofrankia datiscae (Prokaryotes > Bacteria > Actinomycetota > Protofrankia)
Projected from a reference pathway through KEGG orthologs, so not all of it need apply to this organism.
Class: Metabolism > Lipid metabolism

Reactions:
  Palmitoyl-CoA => Hexadecanoic acid. Palmitoyl-CoA + H2O <=> CoA + Hexadecanoic acid (R01274, EC 3.1.2.20). Catalysed by acyl-CoA thioesterase II: FsymDg_2986.
  Octadecanoyl-[acyl-carrier protein] => Oleoyl-[acyl-carrier protein]. Octadecanoyl-[acyl-carrier protein] + 2 Reduced ferredoxin + Oxygen + 2 H+ <=> Oleoyl-[acyl-carrier protein] + 2 Oxidized ferredoxin + 2 H2O (R03370, EC 1.14.19.2). Catalysed by acyl-[acyl-carrier protein] desaturase: FsymDg_1327.
  Stearoyl-CoA => Oleoyl-CoA. Stearoyl-CoA + 2 Ferrocytochrome b5 + Oxygen + 2 H+ <=> Oleoyl-CoA + 2 Ferricytochrome b5 + 2 H2O (R02222, EC 1.14.19.1). Catalysed by stearoyl-CoA desaturase (Delta-9 desaturase): FsymDg_0740, FsymDg_3020.
  Links Stearoyl-CoA and Oleoyl-CoA. Stearoyl-CoA + NADPH + H+ + Oxygen <=> Oleoyl-CoA + NADP+ + 2 H2O (R12048, EC 1.14.19.-). Catalysed by NADPH-dependent stearoyl-CoA 9-desaturase: FsymDg_0168, FsymDg_1912; stearoyl-CoA 9-desaturase NADPH oxidoreductase: FsymDg_0056, FsymDg_1911.
  Palmitoyl-CoA => Palmitoleoyl-CoA. Palmitoyl-CoA + 2 Ferrocytochrome b5 + Oxygen + 2 H+ <=> Palmitoleoyl-CoA + 2 Ferricytochrome b5 + 2 H2O (R12173, EC 1.14.19.1). Catalysed by stearoyl-CoA desaturase (Delta-9 desaturase): FsymDg_0740, FsymDg_3020.
